Histidine metabolism in unclassified Clostridiales 5 (metagenomic species pangenome msp_1577)
Subsystem of Gut microbiome atlas model msp_1577, a genome-scale metabolic model of unclassified Clostridiales 5 (metagenomic species pangenome msp_1577). It holds 6 reactions.
The model file names no subsystems; reactions are grouped by the subsystem or pathway that their identifiers have in BiGG, VMH, KEGG or MetaCyc, so a group may be only a fragment of its pathway.

1. 1-(5-Phospho-D-ribosyl)-ATP:pyrophosphate phosphoribosyl-transferase, EC 2.4.2.17
   ATP + PRPP → PPi + Phosphoribosyl-ATP  (cytosol)

2. 4-imidazolone-5-propanoate amidohydrolase, EC 3.5.2.7
   H2O + 4-Imidazolone-5-propanoate → N-Formimino-L-glutamate  (cytosol)

3. L-Histidinol-phosphate phosphohydrolase, EC 3.1.3.15
   H2O + L-histidinol-phosphate → Phosphate + H+ + L-Histidinol  (cytosol)

4. 5-Amino-2-oxopentanoate:2-oxoglutarate aminotransferase, EC 2.6.1.9
   2-Oxoglutarate + L-histidinol-phosphate ⇌ L-Glutamate + imidazole acetol-phosphate  (cytosol)

5. N-(5'-Phospho-D-ribosylformimino)-5-amino-1-, EC 5.3.1.16
   phosphoribosylformiminoaicar-phosphate ⇌ phosphoribulosylformimino-AICAR-phosphate  (cytosol)

6. Imidazole-glycerol-3-phosphate synthase, EC 2.4.2.-, 4.1.3.-, 4.3.2.10
   L-Glutamine + phosphoribulosylformimino-AICAR-phosphate → L-Glutamate + H+ + D-erythro-imidazol-glycerol-phosphate + AICAR  (cytosol)